A KEGG organism pathway
Organism: Leptopilina boulardi (Eukaryotes > Animals > Insects > Hymenoptera)
Derived from the reference map by orthology, which does not show that the pathway is active here.
Only part of this genome's gene assignments is listed here.

Reaction sequence 1:
1) L-Tyrosine <=> 3-(4-Hydroxyphenyl)pyruvate. L-Tyrosine + 2-Oxoglutarate <=> 3-(4-Hydroxyphenyl)pyruvate + L-Glutamate (R00734, EC 2.6.1.1, 2.6.1.5). Catalysed by tyrosine aminotransferase: Tat (127280089); aspartate aminotransferase, cytoplasmic: Got1 (127289877); aspartate aminotransferase, mitochondrial: Got2 (127285295).
2) 3-(4-Hydroxyphenyl)pyruvate => Homogentisate. 3-(4-Hydroxyphenyl)pyruvate + Oxygen <=> Homogentisate + CO2 (R02521, EC 1.13.11.27). Catalysed by 4-hydroxyphenylpyruvate dioxygenase: Hpd (127276863).
3) Homogentisate => 4-Maleylacetoacetate. Homogentisate + Oxygen <=> 4-Maleylacetoacetate (R02519, EC 1.13.11.5). Catalysed by homogentisate 1,2-dioxygenase: hgo (127280068).
4) 4-Maleylacetoacetate <=> 4-Fumarylacetoacetate (R03181, EC 5.2.1.2). Catalysed by maleylacetoacetate isomerase: 127281211, 127289778.
5) 4-Fumarylacetoacetate => Acetoacetate + Fumarate. Acetoacetate + Fumarate <=> 4-Fumarylacetoacetate + H2O (R01364, EC 3.7.1.2). Catalysed by fumarylacetoacetase: Faa (127279844).

Reaction sequence 2 (genes listed for only part of it):
1) L-Tyrosine => 3,4-Dihydroxy-L-phenylalanine. Tetrahydrobiopterin + L-Tyrosine + Oxygen <=> 3,4-Dihydroxy-L-phenylalanine + Dihydrobiopterin + H2O (R01815, EC 1.14.16.2). Catalysed by tyrosine 3-monooxygenase: ple (127282433).
2) 3,4-Dihydroxy-L-phenylalanine => Dopamine. Reaction R02080.
3) Dopamine => L-Noradrenaline. Dopamine + 2 Ascorbate + Oxygen <=> L-Noradrenaline + 2 Monodehydroascorbate + H2O (R02535, EC 1.14.17.1). Catalysed by dopamine beta-monooxygenase: Tbh (127277593).
4) L-Noradrenaline => L-Adrenaline. Reaction R02533.

Further reactions:
  3,4-Dihydroxy-L-phenylalanine => 3,4-Dihydroxyphenylacetaldehyde. 3,4-Dihydroxy-L-phenylalanine + Oxygen + H2O <=> 3,4-Dihydroxyphenylacetaldehyde + CO2 + Ammonia + Hydrogen peroxide (R11916, EC 4.1.1.107). Catalysed by 3,4-dihydroxyphenylacetaldehyde synthase: 127280085.
  3,4-Dihydroxyphenylacetaldehyde => 3,4-Dihydroxyphenylacetate. 3,4-Dihydroxyphenylacetaldehyde + NAD+ + H2O <=> 3,4-Dihydroxyphenylacetate + NADH + H+ (R03300, EC 1.2.1.5). Catalysed by aldehyde dehydrogenase (NAD(P)+): Aldh-III (127277297).
  3,4-Dihydroxyphenylacetaldehyde => 3,4-Dihydroxyphenylacetate. 3,4-Dihydroxyphenylacetaldehyde + NADP+ + H2O <=> 3,4-Dihydroxyphenylacetate + NADPH + H+ (R03302, EC 1.2.1.5). Catalysed by aldehyde dehydrogenase (NAD(P)+): Aldh-III.
  Tyramine => 4-Hydroxyphenylacetaldehyde. Tyramine + H2O + Oxygen <=> 4-Hydroxyphenylacetaldehyde + Ammonia + Hydrogen peroxide (R02382, EC 1.4.3.4). Catalysed by monoamine oxidase: 127282545.
  4-Hydroxyphenylacetaldehyde <=> 4-Hydroxyphenylacetate. 4-Hydroxyphenylacetaldehyde + NAD+ + H2O <=> 4-Hydroxyphenylacetate + NADH + H+ (R02695, EC 1.2.1.5). Catalysed by aldehyde dehydrogenase (NAD(P)+): Aldh-III.
  4-Hydroxyphenylacetaldehyde <=> 4-Hydroxyphenylacetate. 4-Hydroxyphenylacetaldehyde + NADP+ + H2O <=> 4-Hydroxyphenylacetate + NADPH + H+ (R02697, EC 1.2.1.5). Catalysed by aldehyde dehydrogenase (NAD(P)+): Aldh-III.
  Dopamine => 3,4-Dihydroxyphenylacetaldehyde. Dopamine + H2O + Oxygen <=> 3,4-Dihydroxyphenylacetaldehyde + Ammonia + Hydrogen peroxide (R04300, EC 1.4.3.4). Catalysed by monoamine oxidase: 127282545.
  3-Methoxytyramine => 3-Methoxy-4-hydroxyphenylacetaldehyde. 3-Methoxytyramine + H2O + Oxygen <=> 3-Methoxy-4-hydroxyphenylacetaldehyde + Hydrogen peroxide + Ammonia (R04890, EC 1.4.3.4). Catalysed by monoamine oxidase: 127282545.
  3-Methoxy-4-hydroxyphenylacetaldehyde => Homovanillate. 3-Methoxy-4-hydroxyphenylacetaldehyde + NAD+ + H2O <=> Homovanillate + NADH + H+ (R04888, EC 1.2.1.5). Catalysed by aldehyde dehydrogenase (NAD(P)+): Aldh-III.
  3-Methoxy-4-hydroxyphenylacetaldehyde => Homovanillate. 3-Methoxy-4-hydroxyphenylacetaldehyde + NADP+ + H2O <=> Homovanillate + NADPH + H+ (R04889, EC 1.2.1.5). Catalysed by aldehyde dehydrogenase (NAD(P)+): Aldh-III.
  L-Noradrenaline => 3,4-Dihydroxymandelaldehyde. L-Noradrenaline + H2O + Oxygen <=> 3,4-Dihydroxymandelaldehyde + Ammonia + Hydrogen peroxide (R02532, EC 1.4.3.4). Catalysed by monoamine oxidase: 127282545.
  3,4-Dihydroxymandelaldehyde <=> 3,4-Dihydroxymandelate. 3,4-Dihydroxymandelaldehyde + NAD+ + H2O <=> 3,4-Dihydroxymandelate + NADH + H+ (R04882, EC 1.2.1.5). Catalysed by aldehyde dehydrogenase (NAD(P)+): Aldh-III.
  3,4-Dihydroxymandelaldehyde <=> 3,4-Dihydroxymandelate. 3,4-Dihydroxymandelaldehyde + NADP+ + H2O <=> 3,4-Dihydroxymandelate + NADPH + H+ (R04883, EC 1.2.1.5). Catalysed by aldehyde dehydrogenase (NAD(P)+): Aldh-III.
  L-Normetanephrine => 3-Methoxy-4-hydroxyphenylglycolaldehyde. L-Normetanephrine + H2O + Oxygen <=> 3-Methoxy-4-hydroxyphenylglycolaldehyde + Ammonia + Hydrogen peroxide (R04893, EC 1.4.3.4). Catalysed by monoamine oxidase: 127282545.
  3-Methoxy-4-hydroxyphenylglycolaldehyde => 3-Methoxy-4-hydroxymandelate. 3-Methoxy-4-hydroxyphenylglycolaldehyde + NAD+ + H2O <=> 3-Methoxy-4-hydroxymandelate + NADH + H+ (R04891, EC 1.2.1.5). Catalysed by aldehyde dehydrogenase (NAD(P)+): Aldh-III.
  3-Methoxy-4-hydroxyphenylglycolaldehyde => 3-Methoxy-4-hydroxymandelate. 3-Methoxy-4-hydroxyphenylglycolaldehyde + NADP+ + H2O <=> 3-Methoxy-4-hydroxymandelate + NADPH + H+ (R04892, EC 1.2.1.5). Catalysed by aldehyde dehydrogenase (NAD(P)+): Aldh-III.
  L-Adrenaline => 3,4-Dihydroxymandelaldehyde. L-Adrenaline + H2O + Oxygen <=> 3,4-Dihydroxymandelaldehyde + Methylamine + Hydrogen peroxide (R02919, EC 1.4.3.4). Catalysed by monoamine oxidase: 127282545.
  L-Metanephrine => 3-Methoxy-4-hydroxyphenylglycolaldehyde. L-Metanephrine + H2O + Oxygen <=> 3-Methoxy-4-hydroxyphenylglycolaldehyde + Hydrogen peroxide + Methylamine (R04894, EC 1.4.3.4). Catalysed by monoamine oxidase: 127282545.
  3,4-Dihydroxyphenylethyleneglycol <=> 3,4-Dihydroxymandelaldehyde. 3,4-Dihydroxyphenylethyleneglycol + NAD+ <=> 3,4-Dihydroxymandelaldehyde + NADH + H+ (R04880, EC 1.1.1.1). Catalysed by S-(hydroxymethyl)glutathione dehydrogenase / alcohol dehydrogenase: Fdh (127280729).

Other genes on the map:
  127278913: aromatic-L-amino-acid decarboxylase-like isoform X1 [K22329; EC 4.1.1.25]
  127278916: aromatic-L-amino-acid decarboxylase-like [K22329; EC 4.1.1.25]

This pathway is Tyrosine metabolism - Leptopilina boulardi.
KEGG pathway lbd00350
Class: Metabolism > Amino acid metabolism

Modules complete in this genome:
  Tyrosine degradation, tyrosine => homogentisate (M00044)
